A KEGG organism pathway
Organism: Frateuria soli (Prokaryotes > Bacteria > other Gammaproteobacteria > Frateuria)
Projected from a reference pathway through KEGG orthologs, so not all of it need apply to this organism.

## Reaction sequence 1
1) L-Glutamate => L-Glutamyl-tRNA(Glu). tRNA(Glu) + L-Glutamate + ATP <=> L-Glutamyl-tRNA(Glu) + Diphosphate + AMP (R05578, EC 6.1.1.17). Catalysed by glutamyl-tRNA synthetase: gltX (LQ771_05335).
2) L-Glutamyl-tRNA(Glu) => (S)-4-Amino-5-oxopentanoate. L-Glutamyl-tRNA(Glu) + NADPH + H+ <=> (S)-4-Amino-5-oxopentanoate + tRNA(Glu) + NADP+ (R04109, EC 1.2.1.70). Catalysed by glutamyl-tRNA reductase: hemA (LQ771_03050).
3) (S)-4-Amino-5-oxopentanoate => 5-Aminolevulinate. 5-Aminolevulinate <=> (S)-4-Amino-5-oxopentanoate (R02272, EC 5.4.3.8). Catalysed by glutamate-1-semialdehyde 2,1-aminomutase: hemL (LQ771_12975).
4) 5-Aminolevulinate => Porphobilinogen. 2 5-Aminolevulinate <=> Porphobilinogen + 2 H2O (R00036, EC 4.2.1.24). Catalysed by porphobilinogen synthase: hemB (LQ771_13685).
5) Porphobilinogen => Hydroxymethylbilane. 4 Porphobilinogen + H2O <=> Hydroxymethylbilane + 4 Ammonia (R00084, EC 2.5.1.61). Catalysed by hydroxymethylbilane synthase: hemC (LQ771_15195).
6) Hydroxymethylbilane => Uroporphyrinogen III. Hydroxymethylbilane <=> Uroporphyrinogen III + H2O (R03165, EC 4.2.1.75). Catalysed by uroporphyrinogen-III synthase: LQ771_13315.
7) Uroporphyrinogen III => Coproporphyrinogen III. Uroporphyrinogen III <=> Coproporphyrinogen III + 4 CO2 (R03197, EC 4.1.1.37). Catalysed by uroporphyrinogen decarboxylase: hemE (LQ771_03490).
8) Coproporphyrinogen III => Protoporphyrinogen IX. Coproporphyrinogen III + Oxygen <=> Protoporphyrinogen IX + 2 CO2 + 2 H2O (R03220, EC 1.3.3.3). Catalysed by coproporphyrinogen III oxidase: hemF (LQ771_14080). Alternatively: Coproporphyrinogen III + 2 S-Adenosyl-L-methionine <=> Protoporphyrinogen IX + 2 CO2 + 2 L-Methionine + 2 5'-Deoxyadenosine (R06895, EC 1.3.98.3). Catalysed by oxygen-independent coproporphyrinogen III oxidase: hemN (LQ771_12385).
9) Protoporphyrinogen IX => Protoporphyrin. Protoporphyrinogen IX + 3 Acceptor <=> Protoporphyrin + 3 Reduced acceptor (R12605, EC 1.3.99.-). Catalysed by protoporphyrinogen IX oxidase: LQ771_09350.
10) Protoporphyrin => Heme. Protoporphyrin + Fe2+ <=> Heme + 2 H+ (R00310, EC 4.98.1.1). Catalysed by protoporphyrin/coproporphyrin ferrochelatase: hemH (LQ771_13510).

## Further reactions
  Uroporphyrinogen III => Precorrin 2. 2 S-Adenosyl-L-methionine + Uroporphyrinogen III <=> 2 S-Adenosyl-L-homocysteine + Precorrin 2 (R03194, EC 2.1.1.107). Catalysed by uroporphyrin-III C-methyltransferase: LQ771_13310.
  Cob(II)yrinate a,c diamide => Adenosyl cobyrinate a,c diamide. 2 ATP + 2 Cob(II)yrinate a,c diamide + [Reduced NADPH---hemoprotein reductase] <=> 2 Triphosphate + 2 Adenosyl cobyrinate a,c diamide + [Oxidized NADPH---hemoprotein reductase] (R12184, EC 2.5.1.17). Catalysed by cob(I)alamin adenosyltransferase: LQ771_01670.
  Coproporphyrin III => Fe-coproporphyrin III. Fe-coproporphyrin III + 2 H+ <=> Coproporphyrin III + Fe2+ (R11329, EC 4.99.1.9). Catalysed by protoporphyrin/coproporphyrin ferrochelatase: hemH.
  Cob(I)yrinate a,c diamide => Adenosyl cobyrinate a,c diamide. Cob(I)yrinate a,c diamide + ATP <=> Adenosyl cobyrinate a,c diamide + Triphosphate (R05220, EC 2.5.1.17). Catalysed by cob(I)alamin adenosyltransferase: LQ771_01670.
  Uroporphyrinogen I => Coproporphyrinogen I. Uroporphyrinogen I <=> Coproporphyrinogen I + 4 CO2 (R04972, EC 4.1.1.37). Catalysed by uroporphyrinogen decarboxylase: hemE.
  Fe2+ => Fe3+. Oxygen + 4 Fe2+ + 4 H+ <=> 4 Fe3+ + 2 H2O (R00078, EC 1.16.3.1). Catalysed by bacterioferritin: LQ771_13085, bfr (LQ771_15610).
  Heme => Heme O. Heme + H2O + trans,trans-Farnesyl diphosphate <=> Heme O + Diphosphate (R07411, EC 2.5.1.141). Catalysed by heme o synthase: cyoE (LQ771_13605).
  Heme O => Heme A. Heme O + H2O + 2 Acceptor <=> Heme A + 2 Reduced acceptor (R07412, EC 1.17.99.9). Catalysed by heme a synthase: LQ771_13610.
  Cob(I)alamin => Cobamide coenzyme. ATP + Cob(I)alamin <=> Triphosphate + Cobamide coenzyme (R01492, EC 2.5.1.17). Catalysed by cob(I)alamin adenosyltransferase: LQ771_01670.
  Cobinamide => Adenosyl cobinamide. ATP + Cobinamide <=> Triphosphate + Adenosyl cobinamide (R07268, EC 2.5.1.17). Catalysed by cob(I)alamin adenosyltransferase: LQ771_01670.

This pathway is Porphyrin metabolism - Frateuria soli.
KEGG pathway fsg00860
Class: Metabolism > Metabolism of cofactors and vitamins

Porphyrins are a group of chemical compounds with the backbone ring structure consisting of four linked pyrrole units. Metal complexes of porphyrins, as well as those of corrinoids with the one-carbon shorter ring structure, play important biological roles. They include iron-containing heme, magnesium-containing chlorophyll, nickel-containing coenzyme F430 and cobalt-containing cobamide (such as vitamin B12 coenzyme) as shown in this map.

## Modules complete in this genome
  Heme biosynthesis, plants and bacteria, glutamate => heme (M00121)
